# Histophilus somni USDA-ARS-USMARC-63369

Carbohydrate-active enzymes of this genome, by CAZy family (locus or protein name [GenBank protein]).
Taxonomy ID: 731
Lineage: cellular organisms; Bacteria; Pseudomonadati; Pseudomonadota; Gammaproteobacteria; Pasteurellales; Pasteurellaceae; Histophilus
Glycoside Hydrolases (GH) in 14 proteins; GlycosylTransferases (GT) in 24 proteins; Carbohydrate Esterases (CE) in 2 proteins; Carbohydrate-Binding Modules (CBM) in 4 proteins

GH2
  BTV20_02675 [ARU70015.1]
GH3
  BTV20_09540 [ARU71251.1]
  BTV20_06690 [ARU70757.1]
GH23
  BTV20_03155 (fragment) [ARU70102.1]
  BTV20_09905 [ARU71319.1]
  BTV20_04720 [ARU70387.1]
GH24
  BTV20_02065 [ARU69916.1]
GH29
  BTV20_07850 [ARU70957.1]
GH77
  BTV20_05275 [ARU70493.1]
GH102
  BTV20_07495 [ARU70895.1]
GHnc
  BTV20_03525 [ARU70171.1]
  BTV20_08870 [ARU71140.1]
GT2
  BTV20_07015 (fragment) [ARU70816.1]
  BTV20_07010 (fragment) [ARU70815.1]
  BTV20_00645 [ARU69662.1]
GT2+GT2
  BTV20_01580 [ARU69829.1]
GT5
  BTV20_05295 [ARU70497.1]
GT6
  BTV20_01500 [ARU69813.1]
GT8
  BTV20_07020 (fragment) [ARU70817.1]
  BTV20_07025 (fragment) [ARU70818.1]
GT9
  BTV20_09600 [ARU71262.1]
  BTV20_09605 [ARU71421.1]
GT19
  BTV20_02210 [ARU69942.1]
GT25
  BTV20_06995 [ARU71405.1]
  BTV20_07000 [ARU70814.1]
GT28
  BTV20_08255 [ARU71034.1]
GT30
  BTV20_09490 [ARU71242.1]
GT35
  BTV20_05300 [ARU70498.1]
GT51
  BTV20_05645 [ARU70564.1]
  BTV20_06555 [ARU70733.1]
GT52
  BTV20_09725 [ARU71284.1]
GT100
  BTV20_04995 (fragment) [ARU71393.1]
GT119
  BTV20_08260 [ARU71035.1]
  BTV20_01715 [ARU69855.1]
GTnc
  BTV20_07260 [ARU70859.1]
  BTV20_04390 (fragment) [ARU70328.1]
CE9
  BTV20_04595 [ARU70367.1]
CE11
  BTV20_08225 [ARU71028.1]
CBM48+GH13
  BTV20_05285 [ARU70495.1]
  BTV20_05280 [ARU70494.1]
CBM50
  BTV20_08940 [ARU71154.1]
CBM50+CBM50
  BTV20_04310 [ARU70313.1]